Organism: Commensalibacter papalotli (ex Servin-Garciduenas et al. 2014). Proteins placed by automatic annotation (unreviewed entries).

Sub-pathway: UDP-N-acetyl-alpha-D-glucosamine from N-acetyl-alpha-D-glucosamine 1-phosphate
Step 1 of 1: UDP-N-acetylglucosamine diphosphorylase (EC 2.7.7.23); glucosamine-1-phosphate N-acetyltransferase (EC 2.3.1.157). Genes: glmU (COMX_03095, W7E6G1)
  N-acetyl-alpha-D-glucosamine 1-phosphate + UTP + H(+) = UDP-N-acetyl-alpha-D-glucosamine + diphosphate [RHEA:13509]
  alpha-D-glucosamine 1-phosphate + acetyl-CoA = N-acetyl-alpha-D-glucosamine 1-phosphate + CoA + H(+) [RHEA:13725]

Pathway: UDP-N-acetyl-alpha-D-glucosamine biosynthesis (nucleotide-sugar biosynthesis) in Commensalibacter papalotli (ex Servin-Garciduenas et al. 2014).
